Organism: Pseudobutyrivibrio ruminis. Proteins placed by automatic annotation (unreviewed entries).

Sub-pathway: 5-aminolevulinate from L-glutamyl-tRNA(Glu)
Step 1 of 2: glutamyl-tRNA reductase (EC 1.2.1.70). Genes: hemA (SAMN02910377_01881, A0A1H7K1A8), hemA (CSX00_04700, A0A2G3EC75)
  (S)-4-amino-5-oxopentanoate + tRNA(Glu) + NADP(+) = L-glutamyl-tRNA(Glu) + NADPH + H(+) [RHEA:12344]
Step 2 of 2: glutamate-1-semialdehyde 2,1-aminomutase (EC 5.4.3.8). Genes: hemL (SAMN02910377_01883, A0A1H7K2F4), hemL (CSX00_04690, A0A2G3EC55)
  (S)-4-amino-5-oxopentanoate = 5-aminolevulinate [RHEA:14265]

Sub-pathway: coproporphyrinogen-III from 5-aminolevulinate
Step 1 of 4: porphobilinogen synthase (EC 4.2.1.24). Genes: SAMN02910377_01882 (A0A1H7K1P3), CSX00_04695 (A0A2G3EBS3)
  2 5-aminolevulinate = porphobilinogen + 2 H2O + H(+) [RHEA:24064]

Pathway: protoporphyrin-IX biosynthesis (porphyrin-containing compound metabolism) in Pseudobutyrivibrio ruminis.
